Chorismate biosynthesis in Clostridium tarantellae

Class: Metabolic intermediate biosynthesis. Proteins placed by automatic annotation (unreviewed entries).

Sub-pathway: chorismate from D-erythrose 4-phosphate and phosphoenolpyruvate
Step 2 of 7: 3-dehydroquinate synthase (EC 4.2.3.4). Genes: aroB (GBZ86_05245, A0A6I1MM25)
  7-phospho-2-dehydro-3-deoxy-D-arabino-heptonate = 3-dehydroquinate + phosphate [RHEA:21968]
Step 3 of 7: 3-dehydroquinate dehydratase (EC 4.2.1.10). Genes: aroQ (GBZ86_09535, A0A6I1MSY7)
  3-dehydroquinate = 3-dehydroshikimate + H2O [RHEA:21096]
Step 4 of 7: shikimate dehydrogenase (NADP(+)) (EC 1.1.1.25). Genes: aroE (GBZ86_12620, A0A6I1MQY9)
  shikimate + NADP(+) = 3-dehydroshikimate + NADPH + H(+) [RHEA:17737]
Step 6 of 7: 3-phosphoshikimate 1-carboxyvinyltransferase (EC 2.5.1.19). Genes: aroA (GBZ86_12635, A0A6I1MNP9)
  3-phosphoshikimate + phosphoenolpyruvate = 5-O-(1-carboxyvinyl)-3-phosphoshikimate + phosphate [RHEA:21256]
Step 7 of 7: chorismate synthase (EC 4.2.3.5). Genes: aroC (GBZ86_12630, A0A6I1MWP8)
  5-O-(1-carboxyvinyl)-3-phosphoshikimate = chorismate + phosphate [RHEA:21020]
